A KEGG organism pathway
Organism: Manis javanica (Malayan pangolin) (Eukaryotes > Animals > Mammals > Pholidota)
The steps and any description are KEGG's general ones. This genome's genes are matched to them by orthology.

Interactions and regulation (reference wiring, genes placed by orthology):
- Key: -> activation, -| inhibition, => induced expression, =| repressed expression, --- binding, -+- dissociation, ..> indirect effect, -/- lost interaction, ... state change.
- NTNG1 --- LRRC4C
- NTN1 -> DCC; the complex of DCC + UNC5D group (UNC5D, UNC5B, UNC5C, UNC5A)
- DCC -> PLCG1/PLCG2
- DCC -> PTK2 (phosphorylation)
- DCC --- NCK1
- NCK1 --- PAK1 group (PAK1, PAK2, PAK3, PAK4, PAK5, PAK6)
- PTK2 -> FYN; SRC
- SRC -> RAC1/RAC2; CDC42
- CDC42 -> PAK1 group; ABLIM1/ABLIM2/ABLIM3
- RAC1/RAC2 -> PAK1 group; ABLIM1/ABLIM2/ABLIM3
- FYN -> RAC1/RAC2; CDC42
- FYN -| RHOA
- RHOA -> ROCK1/ROCK2
- PLCG1/PLCG2 -> Calcium cation (indirect effect)
- Calcium cation -> PPP3CA group (PPP3CA, PPP3CC, PPP3CB, PPP3R2, PPP3R1)
- PPP3CA group -> NFATC2 group (NFATC2, NFATC3, NFATC4, 108410202 [NFATC4]) (dephosphorylation)
- NTNG2 --- LRRC4
- RGMA -> NEO1
- NEO1 -> PTK2
- NEO1 --- ARHGEF12
- PTK2 -> RHOA (indirect effect)
- ROCK1/ROCK2 -> MYL9/108407219 [MYL12]/108407220 [MYL12] (phosphorylation)
- PTK2 -> DCC; UNC5D group (phosphorylation)
- UNC5D group --- PTPN11/108405695 [PTPN11]
- SRC -> DCC; UNC5D group (phosphorylation)
- EFNA5/EFNA1/EFNA3 -> RASA1; FYN; EPHA1 group (EPHA1, EPHA2, EPHA3, EPHA4, EPHA5, EPHA6, EPHA7, EPHA8)
- EPHA1 group -> ABL1; RASA1; NGEF
- NGEF -> RHOA
- NGEF -| RAC1/RAC2; CDC42
- RASA1 -| HRAS group (HRAS, KRAS, NRAS, 118967667 [HRAS], 140842982 [HRAS], 140843067 [HRAS])
- HRAS group -> MAPK3/MAPK1 (indirect effect)
- ABL1 -> ENAH
- EFNB2/EFNB1/EFNB3 -> NCK2; EPHB1 group (EPHB1, EPHB2, EPHB3, EPHB4, EPHB6)
- EFNB2/EFNB1/EFNB3 --- RGS3
- RGS3 -| GNAI1/GNAI3/GNAI2
- NCK2 -> PTK2
- EPHB1 group -> ABL1; RASA1; NGEF
- CXCL12 -> CXCR4
- CXCR4 -> GNAI1/GNAI3/GNAI2
- SLIT1 -> ROBO2; ROBO1
- ROBO1 -> SRGAP2/SRGAP1; the complex of NCK2 + PAK1 group
- the complex of NCK2 + PAK1 group -> RAC1/RAC2
- SRGAP2/SRGAP1 -| CDC42
- ROBO2 -> SRGAP2/SRGAP1; the complex of NCK2 + PAK1 group
- SLIT2 -> ROBO2; ROBO1
- ROBO3 -| ROBO1
- ABL1 -> ENAH; ROBO2; ROBO1 (phosphorylation)
- PAK1 group --- NCK2
- SEMA3A group (SEMA3A, SEMA3E, SEMA3D, SEMA3C, SEMA3B, SEMA3F, SEMA3G) -> NRP1
- L1CAM -> NRP1
- FES -> PLXNA2 group (PLXNA2, PLXNA1, PLXNA3, PLXNA4); DPYSL2 (phosphorylation)
- PLXNA2 group -> RAC1/RAC2
- PLXNA2 group --- RND1; NRP1
- PAK1 group -> LIMK1/LIMK2 (phosphorylation)
- LIMK1/LIMK2 -| CFL1/CFL2 (phosphorylation)
- RND1 -| RHOA
- FYN -> PLXNA2 group; CDK5 (phosphorylation)
- CDK5 -> DPYSL2 (phosphorylation)
- RHOD -| RND1
- RHOD --- PLXNA2 group
- GSK3B -> DPYSL2 (phosphorylation)
- SEMA4B group (SEMA4B, SEMA4F, SEMA4D, SEMA4C, SEMA4A, SEMA4G) -> PLXNB2/PLXNB3
- PLXNB2/PLXNB3 -| RAC1/RAC2; RRAS
- PLXNB2/PLXNB3 --- MET; RND1; ARHGEF12
- RRAS -> RHOA
- RHOA -> RAF1 (indirect effect)
- ARHGEF12 -> RHOA
- RND1 -> RHOA
- SEMA7A -> PLXNC1; ITGB1/118970953 [ITGB1]
- ITGB1/118970953 [ITGB1] -> PTK2 (indirect effect)
- PTK2 -> MAPK3/MAPK1 (indirect effect)
- SHH -> PTCH1; BOC
- PTCH1 -> SMO
- SMO -> PRKCA
- SMO -> Calcium cation (indirect effect)
- Calcium cation -> PRKCA
- PRKCA -> ILK (phosphorylation)
- BOC -> SMO
- SMO -> FYN/SRC (phosphorylation, indirect effect)
- WNT5B/WNT5A -> FZD3; RYK
- RYK -> Calcium cation (indirect effect)
- Calcium cation -> CAMK2A group (CAMK2A, CAMK2B, CAMK2G, CAMK2D)
- FZD3 -> Calcium cation (indirect effect)
- WNT4 -> FZD3
- FZD3 -> PIK3CD group (PIK3CD, PIK3CB, PIK3CA, PIK3R2, PIK3R1, PIK3R3) (indirect effect)
- PIK3CD group -> PDPK1 (indirect effect)
- PDPK1 -> the complex of PRKCZ + PARD6B group (PARD6B, PARD6G, PARD6A, 118969461 [PARD6], 118969605 [PARD6]) + PARD3 (indirect effect)
- the complex of PRKCZ + PARD6B group + PARD3 -| GSK3B (phosphorylation)
- the complex of BMP7 + GDF7 -> the complex of BMPR1B + BMPR2
- the complex of BMPR1B + BMPR2 -> LIMK1
- LIMK1 -| CFL1/CFL2 (phosphorylation)
- TRPC1 group (TRPC1, TRPC3, TRPC4, TRPC5, TRPC6) -> BMPR2
- PPP3CA group -> SSH1 group (SSH1, SSH3, SSH2, 118973681 [SSH])
- SSH1 group -> CFL1/CFL2 (dephosphorylation)
- PARD3 --- the complex of PRKCZ + PARD6B group

Genes:
- WNT4 (108391532): protein Wnt-4 isoform X1 [K00408]
- WNT5B (108397016): protein Wnt-5b isoform X3 [K00444]
- WNT5A (108403168): protein Wnt-5a isoform X1 [K00444]
- PIK3CD (108390365): phosphatidylinositol 4,5-bisphosphate 3-kinase catalytic subunit delta isoform isoform X1 [K00922; EC 2.7.1.153]
- PIK3CB (108400388): phosphatidylinositol 4,5-bisphosphate 3-kinase catalytic subunit beta isoform isoform X3 [K00922; EC 2.7.1.153]
- PIK3CA (108406544): phosphatidylinositol 4,5-bisphosphate 3-kinase catalytic subunit alpha isoform [K00922; EC 2.7.1.153]
- PLCG1 (108407248): 1-phosphatidylinositol 4,5-bisphosphate phosphodiesterase gamma-1 isoform X3 [K01116; EC 3.1.4.11]
- CDK5 (108391844): cyclin-dependent-like kinase 5 isoform X2 [K02090; EC 2.7.11.22]
- FZD3 (108406043): frizzled-3 isoform X1 [K02329]
- PIK3R2 (108383561): phosphatidylinositol 3-kinase regulatory subunit beta [K02649]
- PIK3R1 (108390475): phosphatidylinositol 3-kinase regulatory subunit alpha isoform X2 [K02649]
- PIK3R3 (108395975): phosphatidylinositol 3-kinase regulatory subunit gamma isoform X2 [K02649]
- PRKCA (108387768): protein kinase C alpha type isoform X2 [K02677; EC 2.7.11.13]
- HRAS (108408627): GTPase HRas isoform X1 [K02833]
- 118967667: GTPase HRas-like isoform X1 [K02833]
- 140842982: GTPase HRas [K02833]
- 140843067: GTPase HRas [K02833]
- GSK3B (108389003): glycogen synthase kinase-3 beta isoform X1 [K03083; EC 2.7.11.26]
- CXCR4 (108401250): C-X-C chemokine receptor type 4 isoform X1 [K04189]
- PARD3 (108395188): partitioning defective 3 homolog isoform X8 [K04237]
- PPP3CA (108391436): protein phosphatase 3 catalytic subunit alpha isoform X1 [K04348; EC 3.1.3.16]
- PPP3CC (108393196): serine/threonine-protein phosphatase 2B catalytic subunit gamma isoform isoform X1 [K04348; EC 3.1.3.16]
- PPP3CB (108398753): serine/threonine-protein phosphatase 2B catalytic subunit beta isoform isoform X1 [K04348; EC 3.1.3.16]
- RASA1 (108394495): ras GTPase-activating protein 1 [K04352]
- RAF1 (108394341): RAF proto-oncogene serine/threonine-protein kinase isoform X1 [K04366; EC 2.7.11.1]
- MAPK3 (108398454): mitogen-activated protein kinase 3 [K04371; EC 2.7.11.24]
- MAPK1 (108400663): mitogen-activated protein kinase 1 isoform X1 [K04371; EC 2.7.11.24]
- RAC1 (108407595): ras-related C3 botulinum toxin substrate 1 isoform X1 [K04392]
- CDC42 (108391531): cell division control protein 42 homolog isoform X1 [K04393]
- PAK1 (108384279): serine/threonine-protein kinase PAK 1 [K04409; EC 2.7.11.1]
- PAK2 (108391169): serine/threonine-protein kinase PAK 2 [K04410; EC 2.7.11.1]
- RHOA (108383250): transforming protein RhoA [K04513]
- ROCK1 (108391302): rho-associated protein kinase 1 isoform X3 [K04514; EC 2.7.11.39]
- CAMK2A (108385398): calcium/calmodulin-dependent protein kinase type II subunit alpha isoform X1 [K04515; EC 2.7.11.17]
- CAMK2B (108394027): calcium/calmodulin-dependent protein kinase type II subunit beta isoform X1 [K04515; EC 2.7.11.17]
- CAMK2G (108398760): calcium/calmodulin-dependent protein kinase type II subunit gamma isoform X1 [K04515; EC 2.7.11.17]
- CAMK2D (108400883): calcium/calmodulin-dependent protein kinase type II subunit delta isoform X1 [K04515; EC 2.7.11.17]
- GNAI1 (108388509): guanine nucleotide-binding protein G(i) subunit alpha-1 isoform X1 [K04630]
- GNAI3 (108400984): guanine nucleotide-binding protein G(i) subunit alpha-3 [K04630]
- GNAI2 (108402874): guanine nucleotide-binding protein G(i) subunit alpha-2 [K04630]
- BMPR2 (108409884): bone morphogenetic protein receptor type-2 isoform X1 [K04671; EC 2.7.11.30]
- TRPC1 (108395859): short transient receptor potential channel 1 isoform X1 [K04964]
- TRPC3 (108400101): transient receptor potential cation channel subfamily C member 3 [K04966]
- TRPC4 (108390823): transient receptor potential cation channel subfamily C member 4 [K04967]
- TRPC5 (108396647): transient receptor potential cation channel subfamily C member 5 [K04968]
- TRPC6 (108385701): transient receptor potential cation channel subfamily C member 6 [K04969]
- MET (108399322): hepatocyte growth factor receptor isoform X1 [K05099; EC 2.7.10.1]
- EPHA1 (108404390): ephrin type-A receptor 1 isoform X1 [K05102; EC 2.7.10.1]
- EPHA2 (108393890): ephrin type-A receptor 2 isoform X1 [K05103; EC 2.7.10.1]
- EPHA3 (108403182): ephrin type-A receptor 3 isoform X1 [K05104; EC 2.7.10.1]
- EPHA4 (108404105): ephrin type-A receptor 4 isoform X1 [K05105; EC 2.7.10.1]
- EPHA5 (108386250): ephrin type-A receptor 5 isoform X1 [K05106; EC 2.7.10.1]
- EPHA6 (108400158): ephrin type-A receptor 6 isoform X1 [K05107; EC 2.7.10.1]
- EPHA7 (108391734): ephrin type-A receptor 7 isoform X1 [K05108; EC 2.7.10.1]
- EPHA8 (108407305): ephrin type-A receptor 8 [K05109; EC 2.7.10.1]
- EPHB1 (108400805): ephrin type-B receptor 1 [K05110; EC 2.7.10.1]
- EPHB2 (108407309): ephrin type-B receptor 2 isoform X2 [K05111; EC 2.7.10.1]
- EPHB3 (108410348): ephrin type-B receptor 3 [K05112; EC 2.7.10.1]
- EPHB4 (108409373): ephrin type-B receptor 4 isoform X2 [K05113; EC 2.7.10.1]
- EPHB6 (108400762): ephrin type-B receptor 6 isoform X3 [K05114; EC 2.7.10.1]
- RYK (108400758): tyrosine-protein kinase RYK isoform X1 [K05128; EC 2.7.10.1]
- EFNA5 (108405281): ephrin-A5 isoform X1 [K05462]
- EFNA1 (108407284): ephrin-A1 isoform X1 [K05462]
- EFNA3 (108407285): ephrin-A3 isoform X2 [K05462]
- EFNB2 (108394409): ephrin-B2 [K05463]
- EFNB1 (108403864): ephrin-B1 [K05463]
- EFNB3 (108404262): ephrin-B3 isoform X1 [K05463]
- FYN (108396080): tyrosine-protein kinase Fyn isoform X1 [K05703; EC 2.7.10.2]
- SRC (108401592): proto-oncogene tyrosine-protein kinase Src isoform X1 [K05704; EC 2.7.10.2]
- ITGB1 (108397161): integrin beta-1 isoform X1 [K05719]
- 118970953: integrin beta-1-like [K05719]
- PTK2 (108394624): focal adhesion kinase 1 isoform X1 [K05725; EC 2.7.10.2]
- PAK3 (108409892): serine/threonine-protein kinase PAK 3 isoform X3 [K05733; EC 2.7.11.1]
- PAK4 (108395451): serine/threonine-protein kinase PAK 4 isoform X1 [K05734; EC 2.7.11.1]
- PAK6 (118966805): serine/threonine-protein kinase PAK 6 [K05735; EC 2.7.11.1]
- PAK5 (108394258): serine/threonine-protein kinase PAK 5 [K05736; EC 2.7.11.1]
- LIMK1 (108398346): LIM domain kinase 1 isoform X6 [K05743; EC 2.7.11.1]
- LIMK2 (108386414): LIM domain kinase 2 isoform X1 [K05744; EC 2.7.11.1]
- ENAH (108403502): protein enabled homolog isoform X6 [K05746]
- CFL1 (108389685): cofilin-1 isoform X1 [K05765]
- CFL2 (108402058): cofilin-2 isoform X1 [K05765]
- SSH1 (108385895): protein phosphatase Slingshot homolog 1 isoform X3 [K05766; EC 3.1.3.16, 3.1.3.48]
- SSH3 (108393153): protein phosphatase Slingshot homolog 3 isoform X1 [K05766; EC 3.1.3.16, 3.1.3.48]
- SSH2 (108406634): protein phosphatase Slingshot homolog 2 isoform X3 [K05766; EC 3.1.3.16, 3.1.3.48]
- 118973681: LOW QUALITY PROTEIN: protein phosphatase Slingshot homolog 1-like [K05766; EC 3.1.3.16, 3.1.3.48]
- PLCG2 (108400464): 1-phosphatidylinositol 4,5-bisphosphate phosphodiesterase gamma-2 isoform X1 [K05859; EC 3.1.4.11]
- PARD6B (108387488): partitioning defective 6 homolog beta [K06093]
- PARD6G (108395882): partitioning defective 6 homolog gamma [K06093]
- 118969461: partitioning defective 6 homolog beta-like [K06093]
- 118969605: partitioning defective 6 homolog beta-like [K06093]
- PARD6A (118973716): partitioning defective 6 homolog alpha isoform X1 [K06093]
- PTCH1 (108383415): protein patched homolog 1 isoform X3 [K06225]
- SMO (108409883): smoothened homolog isoform X1 [K06226]
- PPP3R2 (108386668): LOW QUALITY PROTEIN: calcineurin subunit B type 2 [K06268]
- PPP3R1 (108393727): calcineurin subunit B type 1 [K06268]
- ILK (108384232): scaffold protein ILK [K06272; EC 2.7.11.1]
- PDPK1 (108399811): 3-phosphoinositide-dependent protein kinase 1 isoform X4 [K06276; EC 2.7.11.1]
- SEMA4B (108387050): semaphorin 4 [K06521]
- SEMA4F (108389975): semaphorin 4 [K06521]
- SEMA4D (108393840): semaphorin 4 [K06521]
- SEMA4C (108404910): semaphorin 4 [K06521]
- SEMA4A (108405063): semaphorin 4 [K06521]
- SEMA4G (108409577): semaphorin 4 [K06521]
- SEMA7A (108390546): semaphorin 7 [K06529]
- L1CAM (108402414): neural cell adhesion molecule L1 isoform X1 [K06550]
- PLXNC1 (108408997): plexin C [K06572]
- ABL1 (108408195): tyrosine-protein kinase ABL1 isoform X1 [K06619; EC 2.7.10.2]
- NRP1 (108407593): neuropilin 1 [K06724]
- ROBO1 (108408071): roundabout, axon guidance receptor 1 [K06753]
- ROBO2 (108403512): roundabout homolog 2 [K06754]
- ROBO3 (108409088): roundabout, axon guidance receptor 3 [K06755]
- DCC (108383934): netrin receptor DCC [K06765]
- NEO1 (108395382): neogenin isoform X4 [K06766]
- PLXNA2 (108396048): plexin A [K06820]
- PLXNA1 (108399867): plexin A [K06820]
- PLXNA3 (108400821): plexin A [K06820]
- PLXNA4 (108404811): plexin A [K06820]
- PLXNB2 (108395596): plexin B [K06821]
- PLXNB3 (108402407): plexin B [K06821]
- SLIT1 (108399906): slit 1 [K06838]
- SLIT2 (108410070): slit 2 [K06839]
- SEMA3A (108390272): semaphorin 3 [K06840]
- SEMA3E (108392506): semaphorin 3 [K06840]
- SEMA3D (108392941): semaphorin 3 [K06840]
- SEMA3C (108401361): semaphorin 3 [K06840]
- SEMA3B (108402852): semaphorin 3 [K06840]
- SEMA3F (108402863): semaphorin 3 [K06840]
- SEMA3G (108404429): semaphorin 3 [K06840]
- SEMA5A (108393420): semaphorin 5 [K06841]
- SEMA5B (108404281): semaphorin 5 [K06841]
- SEMA6A (108385217): semaphorin 6 [K06842]
- SEMA6B (108391389): semaphorin 6 [K06842]
- SEMA6D (108402346): semaphorin 6 [K06842]
- SEMA6C (108403616): semaphorin 6 [K06842]
- 118966851: semaphorin-6B [K06842]
- NTN1 (108392470): netrin 1 [K06843]
- NTN3 (108406987): netrin 3 [K06844]
- NTN4 (108392772): netrin 4 [K06845]
- PTPN11 (108392849): tyrosine-protein phosphatase non-receptor type 11 isoform X1 [K07293; EC 3.1.3.48]
- 108405695: tyrosine-protein phosphatase non-receptor type 11-like isoform X1 [K07293; EC 3.1.3.48]
- NCK1 (108393776): SH2/SH3 adapter protein NCK1 [K07365]
- ABLIM1 (108393481): actin-binding LIM protein [K07520]
- ABLIM2 (108404795): actin-binding LIM protein [K07520]
- ABLIM3 (108408968): actin-binding LIM protein [K07520]
- UNC5D (108390048): netrin receptor unc-5 [K07521]
- UNC5B (108392633): netrin receptor unc-5 [K07521]
- UNC5C (108399138): netrin receptor unc-5 [K07521]
- UNC5A (108402204): netrin receptor unc-5 [K07521]
- NTNG1 (108399694): netrin-G1 isoform X1 [K07522]
- LRRC4C (108397351): leucine-rich repeat-containing protein 4C [K07523]
- RGS3 (108390092): regulator of G-protein signalling 3 [K07524]
- NGEF (108384026): ephexin-1 isoform X3 [K07525]
- SRGAP2 (108390204): SLIT-ROBO Rho GTPase-activating protein 2 isoform X1 [K07526]
- SRGAP1 (108404478): SLIT-ROBO Rho GTPase-activating protein 1 isoform X1 [K07526]
- FES (108385791): tyrosine-protein kinase Fes/Fps [K07527; EC 2.7.10.2]
- DPYSL2 (108393547): dihydropyrimidinase-related protein 2 [K07528]
- RHOD (108406657): Ras homolog gene family, member D [K07530]
- RND1 (108383485): Rho family GTPase 1 [K07531]
- ARHGEF12 (108396063): rho guanine nucleotide exchange factor 12 isoform X1 [K07532]
- KRAS (108395842): GTPase KRas isoform X1 [K07827]
- NRAS (108398047): GTPase NRas [K07828]
- RRAS (108400295): ras-related protein R-Ras isoform X2 [K07829]
- RAC2 (108392664): ras-related C3 botulinum toxin substrate 2 isoform X1 [K07860]
- CXCL12 (108404560): LOW QUALITY PROTEIN: stromal cell-derived factor 1 [K10031]
- SHH (108406980): sonic hedgehog protein [K11988]
- MYL9 (108387031): myosin regulatory light polypeptide 9 [K12755]
- 108407219: myosin regulatory light chain 12B [K12757]
- 108407220: myosin regulatory light polypeptide 9 isoform X1 [K12757]
- BMPR1B (108399139): bone morphogenetic protein receptor type-1B isoform X1 [K13578; EC 2.7.11.30]
- LRRC4 (108400949): leucine-rich repeat-containing protein 4 [K16351]
- NTNG2 (108409212): netrin-G2 isoform X1 [K16359]
- BMP7 (108390168): bone morphogenetic protein 7 [K16621]
- NFATC2 (108391749): nuclear factor of activated T-cells, cytoplasmic 2 isoform X1 [K17332]
- NFATC3 (108402601): nuclear factor of activated T-cells, cytoplasmic 3 isoform X1 [K17333]
- 108410202: nuclear factor of activated T-cells, cytoplasmic 4 [K17334]
- NFATC4 (118972277): nuclear factor of activated T-cells, cytoplasmic 4 [K17334]
- ROCK2 (108409101): rho-associated protein kinase 2 isoform X1 [K17388; EC 2.7.11.39]
- PRKCZ (108386155): protein kinase C zeta type isoform X2 [K18952; EC 2.7.11.13]
- NCK2 (108402802): cytoplasmic protein NCK2 [K19862]
- GDF7 (108401158): growth/differentiation factor 7 [K20013]
- BOC (108388835): brother of CDO [K20020]
- RGMA (108402072): repulsive guidance molecule A isoform X1 [K23096]

This pathway is Axon guidance - Manis javanica (Malayan pangolin).
KEGG pathway mjv04360
Class: Organismal Systems > Development and regeneration
